# Integrated stress response (ISR) signaling pathway - Aquidulcibacter paucihalophilus
KEGG pathway apah04156
Organism: Aquidulcibacter paucihalophilus (Prokaryotes > Bacteria > Alphaproteobacteria > Aquidulcibacter)
The steps and any description are KEGG's general ones. This genome's genes are matched to them by orthology.
Class: Cellular Processes > Cell growth and death

[Genes]
- KB221_05120: tRNA-Met [K14230]
- KB221_12595: tRNA-Ile [K14230]
- KB221_14865: tRNA-Met [K14230]
- dnaK (KB221_01000): molecular chaperone DnaK [K04043]
- groL (KB221_00615): chaperonin GroEL [K04077; EC 5.6.1.7]
